Dimethylallyl diphosphate biosynthesis in Bartonella bovis 91-4

Class: Isoprenoid biosynthesis. Proteins placed by automatic annotation (unreviewed entries).

Sub-pathway: dimethylallyl diphosphate from (2E)-4-hydroxy-3-methylbutenyl diphosphate
Step 1 of 1: 4-hydroxy-3-methylbut-2-enyl diphosphate reductase (EC 1.17.7.4). Genes: ispH (BBbe_03790, N6UI18)
  isopentenyl diphosphate + 2 oxidized [2Fe-2S]-[ferredoxin] + H2O = (2E)-4-hydroxy-3-methylbut-2-enyl diphosphate + 2 reduced [2Fe-2S]-[ferredoxin] + 2 H(+) [RHEA:24488]
  dimethylallyl diphosphate + 2 oxidized [2Fe-2S]-[ferredoxin] + H2O = (2E)-4-hydroxy-3-methylbut-2-enyl diphosphate + 2 reduced [2Fe-2S]-[ferredoxin] + 2 H(+) [RHEA:24825]
